EMBL GEMs Actinobaculum suis DSM 20639: Transport, Inner Membrane
Organism: Actinobaculum suis DSM 20639
96 reactions and 38 genes.
The model file names no subsystems; reactions are grouped by the subsystem or pathway that their identifiers have in BiGG, VMH, KEGG or MetaCyc, so a group may be only a fragment of its pathway.

1. 1,2 diacylglycerol transport via flipping (periplasm to cytoplasm, n-C12:0)
   1,2-Diacyl-sn-glycerol (didodecanoyl, n-C12:0) [periplasm] -> 1,2-Diacyl-sn-glycerol (didodecanoyl, n-C12:0) [cytosol]

2. 1,2 diacylglycerol transport via flipping (periplasm to cytoplasm, n-C14:0)
   1,2-Diacyl-sn-glycerol (ditetradecanoyl, n-C14:0) [periplasm] -> 1,2-Diacyl-sn-glycerol (ditetradecanoyl, n-C14:0) [cytosol]

3. 1,2 diacylglycerol transport via flipping (periplasm to cytoplasm, n-C16:0)
   1,2-Diacyl-sn-glycerol (dihexadecanoyl, n-C16:0) [periplasm] -> 1,2-Diacyl-sn-glycerol (dihexadecanoyl, n-C16:0) [cytosol]

4. 2-Acyl-sn-glycero-3-phosphatidate (n-C14:1) transporter via facilitated diffusion (periplasm)
   2-tetradec-7-enoyl-sn-glycerol 3-phosphate [periplasm] -> 2-tetradec-7-enoyl-sn-glycerol 3-phosphate [cytosol]

5. 2-Acyl-sn-glycero-3-phosphatidate (n-C16:1) transporter via facilitated diffusion (periplasm)
   2-hexadec-9-enoyl-sn-glycerol 3-phosphate [periplasm] -> 2-hexadec-9-enoyl-sn-glycerol 3-phosphate [cytosol]

6. 2-Acyl-sn-glycero-3-phosphatidate (n-C18:0) transporter via facilitated diffusion (periplasm)
   2-octadecanoyl-sn-glycerol 3-phosphate [periplasm] -> 2-octadecanoyl-sn-glycerol 3-phosphate [cytosol]

7. 2-Acyl-sn-glycero-3-phosphatidate (n-C18:1) transporter via facilitated diffusion (periplasm)
   2-octadec-11-enoyl-sn-glycerol 3-phosphate [periplasm] -> 2-octadec-11-enoyl-sn-glycerol 3-phosphate [cytosol]

8. 2-Acyl-sn-glycero-3-phosphoethanolamine (n-C12:0) transporter via facilitated diffusion (periplasm)
   2-Acyl-sn-glycero-3-phosphoethanolamine (n-C12:0) [periplasm] -> 2-Acyl-sn-glycero-3-phosphoethanolamine (n-C12:0) [cytosol]

9. 2-Acyl-sn-glycero-3-phosphoethanolamine (n-C14:0) transporter via facilitated diffusion (periplasm)
   2-Acyl-sn-glycero-3-phosphoethanolamine (n-C14:0) [periplasm] -> 2-Acyl-sn-glycero-3-phosphoethanolamine (n-C14:0) [cytosol]

10. 2-Acyl-sn-glycero-3-phosphoethanolamine (n-C14:1) transporter via facilitated diffusion (periplasm)
   2-Acyl-sn-glycero-3-phosphoethanolamine (n-C14:1) [periplasm] -> 2-Acyl-sn-glycero-3-phosphoethanolamine (n-C14:1) [cytosol]

11. 2-Acyl-sn-glycero-3-phosphoethanolamine (n-C16:0) transporter via facilitated diffusion (periplasm)
   2-Acyl-sn-glycero-3-phosphoethanolamine (n-C16:0) [periplasm] -> 2-Acyl-sn-glycero-3-phosphoethanolamine (n-C16:0) [cytosol]

12. 2-Acyl-sn-glycero-3-phosphoethanolamine (n-C16:1) transporter via facilitated diffusion (periplasm)
   2-Acyl-sn-glycero-3-phosphoethanolamine (n-C16:1) [periplasm] -> 2-Acyl-sn-glycero-3-phosphoethanolamine (n-C16:1) [cytosol]

13. 2-Acyl-sn-glycero-3-phosphoethanolamine (n-C18:0) transporter via facilitated diffusion (periplasm)
   2-Acyl-sn-glycero-3-phosphoethanolamine (n-C18:0) [periplasm] -> 2-Acyl-sn-glycero-3-phosphoethanolamine (n-C18:0) [cytosol]

14. 2-Acyl-sn-glycero-3-phosphoethanolamine (n-C18:1) transporter via facilitated diffusion (periplasm)
   2-Acyl-sn-glycero-3-phosphoethanolamine (n-C18:1) [periplasm] -> 2-Acyl-sn-glycero-3-phosphoethanolamine (n-C18:1) [cytosol]

15. 2-Acyl-sn-glycero-3-phosphoglycerol (n-C12:0) transporter via facilitated diffusion (periplasm)
   2-Acyl-sn-glycero-3-phosphoglycerol (n-C12:0) [periplasm] -> 2-Acyl-sn-glycero-3-phosphoglycerol (n-C12:0) [cytosol]

16. 2-Acyl-sn-glycero-3-phosphoglycerol (n-C14:0) transporter via facilitated diffusion (periplasm)
   2-Acyl-sn-glycero-3-phosphoglycerol (n-C14:0) [periplasm] -> 2-Acyl-sn-glycero-3-phosphoglycerol (n-C14:0) [cytosol]

17. 2-Acyl-sn-glycero-3-phosphoglycerol (n-C14:1) transporter via facilitated diffusion (periplasm)
   2-Acyl-sn-glycero-3-phosphoglycerol (n-C14:1) [periplasm] -> 2-Acyl-sn-glycero-3-phosphoglycerol (n-C14:1) [cytosol]

18. 2-Acyl-sn-glycero-3-phosphoglycerol (n-C16:0) transporter via facilitated diffusion (periplasm)
   2-Acyl-sn-glycero-3-phosphoglycerol (n-C16:0) [periplasm] -> 2-Acyl-sn-glycero-3-phosphoglycerol (n-C16:0) [cytosol]

19. 2-Acyl-sn-glycero-3-phosphoglycerol (n-C16:1) transporter via facilitated diffusion (periplasm)
   2-Acyl-sn-glycero-3-phosphoglycerol (n-C16:1) [periplasm] -> 2-Acyl-sn-glycero-3-phosphoglycerol (n-C16:1) [cytosol]

20. 2-Acyl-sn-glycero-3-phosphoglycerol (n-C18:0) transporter via facilitated diffusion (periplasm)
   2-Acyl-sn-glycero-3-phosphoglycerol (n-C18:0) [periplasm] -> 2-Acyl-sn-glycero-3-phosphoglycerol (n-C18:0) [cytosol]

21. 2-Acyl-sn-glycero-3-phosphoglycerol (n-C18:1) transporter via facilitated diffusion (periplasm)
   2-Acyl-sn-glycero-3-phosphoglycerol (n-C18:1) [periplasm] -> 2-Acyl-sn-glycero-3-phosphoglycerol (n-C18:1) [cytosol]

22. 4 hydroxyphenylacetate transport in via proton symport periplasm
   H+ [periplasm] + 4-Hydroxyphenylacetate [periplasm] -> H+ [cytosol] + 4-Hydroxyphenylacetate [cytosol]
   Genes: WP_074662708.1 or WP_074663281.1 or WP_083330158.1

23. 5-Dehydro-D-gluconate transport via proton symport, reversible (periplasm)
   5-Dehydro-D-gluconate [periplasm] + H+ [periplasm] <-> 5-Dehydro-D-gluconate [cytosol] + H+ [cytosol]
   Genes: WP_074662556.1

24. Adenine transport via proton symport (reversible) (periplasm)
   Adenine [periplasm] + H+ [periplasm] <-> Adenine [cytosol] + H+ [cytosol]
   Genes: WP_053093593.1

25. Aminoimidazole riboside facilitated transport periplasm
   Aminoimidazole-riboside [periplasm] <-> Aminoimidazole-riboside [cytosol]

26. L-alanine transport in via proton symport (periplasm)
   L-Alanine [periplasm] + H+ [periplasm] -> L-Alanine [cytosol] + H+ [cytosol]
   Genes: WP_074662001.1 or WP_083330141.1

27. L-arginine transport via ABC system (periplasm), EC 3.6.3.21
   ATP [cytosol] + H2O [cytosol] + L-Arginine [periplasm] -> ADP [cytosol] + L-Arginine [cytosol] + H+ [cytosol] + Phosphate [cytosol]
   Genes: WP_049619748.1 and WP_074661646.1

28. Beta-alanine transport in via proton symport (periplasm)
   Beta-Alanine [periplasm] + H+ [periplasm] -> Beta-Alanine [cytosol] + H+ [cytosol]
   Genes: WP_074662001.1 or WP_083330141.1

29. Cytosine transport in via proton symport (periplasm)
   Cytosine [periplasm] + H+ [periplasm] -> Cytosine [cytosol] + H+ [cytosol]
   Genes: WP_083330161.1

30. Copper transport via ABC system (periplasm), EC 3.6.3.4
   ATP [cytosol] + H2O [cytosol] + Cu2+ [periplasm] -> ADP [cytosol] + Cu2+ [cytosol] + H+ [cytosol] + Phosphate [cytosol]
   Genes: WP_049619392.1 and WP_074663905.1 and WP_083329948.1

31. L-cysteine uptake via ABC system (periplasm), EC 3.6.3.21
   ATP [cytosol] + H2O [cytosol] + L-Cysteine [periplasm] -> ADP [cytosol] + L-Cysteine [cytosol] + H+ [cytosol] + Phosphate [cytosol]
   Genes: WP_074661052.1 and WP_074661650.1 and WP_074661655.1

32. D-alanine transport in via proton symport (periplasm)
   D-Alanine [periplasm] + H+ [periplasm] -> D-Alanine [cytosol] + H+ [cytosol]
   Genes: WP_074662001.1 or WP_083330141.1

33. D-serine transport in via proton symport (periplasm)
   H+ [periplasm] + D-Serine [periplasm] -> H+ [cytosol] + D-Serine [cytosol]
   Genes: WP_074662001.1 or WP_083330141.1

34. Iron (II) transport via ABC system (GTP) (periplasm)
   GTP [cytosol] + H2O [cytosol] + Fe2+ [periplasm] -> Fe2+ [cytosol] + GDP [cytosol] + H+ [cytosol] + Phosphate [cytosol]
   Genes: WP_074663384.1

35. Iron (III) transport via ABC system (GTP) (periplasm)
   GTP [cytosol] + H2O [cytosol] + Fe3+ [periplasm] -> Fe3+ [cytosol] + GDP [cytosol] + H+ [cytosol] + Phosphate [cytosol]
   Genes: WP_074663384.1

36. D-fructuronate transport via proton symport, reversible (periplasm)
   D-Fructuronate [periplasm] + H+ [periplasm] <-> D-Fructuronate [cytosol] + H+ [cytosol]
   Genes: WP_074662111.1

37. Sn-glycerol-3-phosphoethanolamine transport via ABC system (periplasm)
   ATP [cytosol] + H2O [cytosol] + Sn-Glycero-3-phosphoethanolamine [periplasm] -> ADP [cytosol] + Sn-Glycero-3-phosphoethanolamine [cytosol] + H+ [cytosol] + Phosphate [cytosol]

38. Sn-glycerol-3-phosphoglycerol transport via ABC system (periplasm)
   ATP [cytosol] + H2O [cytosol] + Glycerophosphoglycerol [periplasm] -> ADP [cytosol] + Glycerophosphoglycerol [cytosol] + H+ [cytosol] + Phosphate [cytosol]

39. D-gluconate transport via proton symport, reversible (periplasm)
   D-Gluconate [periplasm] + H+ [periplasm] <-> D-Gluconate [cytosol] + H+ [cytosol]
   Genes: WP_049618860.1 or WP_074662111.1 or WP_074662556.1

40. Glycine transport in via proton symport (periplasm)
   Glycine [periplasm] + H+ [periplasm] -> Glycine [cytosol] + H+ [cytosol]
   Genes: WP_074662001.1 or WP_083330141.1

41. H2O transport via diffusion (periplasm)
   H2O [periplasm] <-> H2O [cytosol]
   Genes: none (spontaneous)

42. Hexanoate transport via proton symport, reversible (periplasm)
   H+ [periplasm] + Hexanoate (n-C6:0) [periplasm] <-> H+ [cytosol] + Hexanoate (n-C6:0) [cytosol]

43. L-histidine transport via ABC system (periplasm), EC 3.6.3.21
   ATP [cytosol] + H2O [cytosol] + L-Histidine [periplasm] -> ADP [cytosol] + H+ [cytosol] + L-Histidine [cytosol] + Phosphate [cytosol]
   Genes: WP_049619748.1 and WP_074661646.1

44. L-histidine reversible transport via proton symport (periplasm)
   H+ [periplasm] + L-Histidine [periplasm] <-> H+ [cytosol] + L-Histidine [cytosol]
   Genes: WP_074661736.1 or WP_083330141.1

45. L-idonate transport via proton symport, reversible (periplasm), EC 3.6.3
   H+ [periplasm] + L-Idonate [periplasm] <-> H+ [cytosol] + L-Idonate [cytosol]
   Genes: WP_074662556.1

46. Na+/myo-inositol symporter (periplasm)
   Myo-Inositol [periplasm] + Sodium [periplasm] -> Myo-Inositol [cytosol] + Sodium [cytosol]
   Genes: WP_074661301.1

47. L-lysine transport via ABC system (periplasm), EC 3.6.3.21
   ATP [cytosol] + H2O [cytosol] + L-Lysine [periplasm] -> ADP [cytosol] + H+ [cytosol] + L-Lysine [cytosol] + Phosphate [cytosol]
   Genes: WP_049619748.1 and WP_074661646.1

48. L-lysine transport in via proton symport (periplasm)
   H+ [periplasm] + L-Lysine [periplasm] -> H+ [cytosol] + L-Lysine [cytosol]
   Genes: WP_083330071.1

49. Manganese (Mn+2) transport in via proton symport (periplasm)
   H+ [periplasm] + Mn2+ [periplasm] -> H+ [cytosol] + Mn2+ [cytosol]
   Genes: WP_074660913.1 and WP_074661149.1 and WP_083329982.1

50. Phosphatidate transport via ABC system (n-C12:0, periplasm)
   ATP [cytosol] + H2O [cytosol] + 1,2-didodecanoyl-sn-glycerol 3-phosphate [cytosol] -> ADP [cytosol] + H+ [cytosol] + Phosphate [cytosol] + 1,2-didodecanoyl-sn-glycerol 3-phosphate [periplasm]
   Genes: WP_074662017.1

51. Phosphatidate transport via ABC system (n-C14:0, periplasm)
   ATP [cytosol] + H2O [cytosol] + 1,2-ditetradecanoyl-sn-glycerol 3-phosphate [cytosol] -> ADP [cytosol] + H+ [cytosol] + Phosphate [cytosol] + 1,2-ditetradecanoyl-sn-glycerol 3-phosphate [periplasm]
   Genes: WP_074662017.1

52. Phosphatidate transport via ABC system (n-C14:1, periplasm)
   ATP [cytosol] + H2O [cytosol] + 1,2-ditetradec-7-enoyl-sn-glycerol 3-phosphate [cytosol] -> ADP [cytosol] + H+ [cytosol] + Phosphate [cytosol] + 1,2-ditetradec-7-enoyl-sn-glycerol 3-phosphate [periplasm]
   Genes: WP_074662017.1

53. Phosphatidate transport via ABC system (n-C16:0, periplasm)
   ATP [cytosol] + H2O [cytosol] + 1,2-dihexadecanoyl-sn-glycerol 3-phosphate [cytosol] -> ADP [cytosol] + H+ [cytosol] + Phosphate [cytosol] + 1,2-dihexadecanoyl-sn-glycerol 3-phosphate [periplasm]
   Genes: WP_074662017.1

54. Phosphatidate transport via ABC system (n-C16:1, periplasm)
   ATP [cytosol] + H2O [cytosol] + 1,2-dihexadec-9-enoyl-sn-glycerol 3-phosphate [cytosol] -> ADP [cytosol] + H+ [cytosol] + Phosphate [cytosol] + 1,2-dihexadec-9-enoyl-sn-glycerol 3-phosphate [periplasm]
   Genes: WP_074662017.1

55. Phosphatidate transport via ABC system (n-C18:0, periplasm)
   ATP [cytosol] + H2O [cytosol] + 1,2-dioctadecanoyl-sn-glycerol 3-phosphate [cytosol] -> ADP [cytosol] + H+ [cytosol] + Phosphate [cytosol] + 1,2-dioctadecanoyl-sn-glycerol 3-phosphate [periplasm]
   Genes: WP_074662017.1

56. Phosphatidate transport via ABC system (n-C18:1, periplasm)
   ATP [cytosol] + H2O [cytosol] + 1,2-dioctadec-11-enoyl-sn-glycerol 3-phosphate [cytosol] -> ADP [cytosol] + H+ [cytosol] + Phosphate [cytosol] + 1,2-dioctadec-11-enoyl-sn-glycerol 3-phosphate [periplasm]
   Genes: WP_074662017.1

57. Phosphatidylethanolamine transport via ABC system (n-C12:0, periplasm)
   ATP [cytosol] + H2O [cytosol] + Phosphatidylethanolamine (didodecanoyl, n-C12:0) [cytosol] -> ADP [cytosol] + H+ [cytosol] + Phosphate [cytosol] + Phosphatidylethanolamine (didodecanoyl, n-C12:0) [periplasm]
   Genes: WP_074662017.1

58. Phosphatidylethanolamine transport via ABC system (n-C14:0, periplasm)
   ATP [cytosol] + H2O [cytosol] + Phosphatidylethanolamine (ditetradecanoyl, n-C14:0) [cytosol] -> ADP [cytosol] + H+ [cytosol] + Phosphate [cytosol] + Phosphatidylethanolamine (ditetradecanoyl, n-C14:0) [periplasm]
   Genes: WP_074662017.1

59. Phosphatidylethanolamine transport via ABC system (n-C14:1, periplasm)
   ATP [cytosol] + H2O [cytosol] + Phosphatidylethanolamine (ditetradec-7-enoyl, n-C14:1) [cytosol] -> ADP [cytosol] + H+ [cytosol] + Phosphate [cytosol] + Phosphatidylethanolamine (ditetradec-7-enoyl, n-C14:1) [periplasm]
   Genes: WP_074662017.1

60. Phosphatidylethanolamine transport via ABC system (n-C16:0, periplasm)
   ATP [cytosol] + H2O [cytosol] + Phosphatidylethanolamine (dihexadecanoyl, n-C16:0) [cytosol] -> ADP [cytosol] + H+ [cytosol] + Phosphate [cytosol] + Phosphatidylethanolamine (dihexadecanoyl, n-C16:0) [periplasm]
   Genes: WP_074662017.1

61. Phosphatidylethanolamine transport via ABC system (n-C16:1, periplasm)
   ATP [cytosol] + H2O [cytosol] + Phosphatidylethanolamine (dihexadec-9enoyl, n-C16:1) [cytosol] -> ADP [cytosol] + H+ [cytosol] + Phosphate [cytosol] + Phosphatidylethanolamine (dihexadec-9enoyl, n-C16:1) [periplasm]
   Genes: WP_074662017.1

62. Phosphatidylethanolamine transport via ABC system (n-C18:0, periplasm)
   ATP [cytosol] + H2O [cytosol] + Phosphatidylethanolamine (dioctadecanoyl, n-C18:0) [cytosol] -> ADP [cytosol] + H+ [cytosol] + Phosphate [cytosol] + Phosphatidylethanolamine (dioctadecanoyl, n-C18:0) [periplasm]
   Genes: WP_074662017.1

63. Phosphatidylethanolamine transport via ABC system (n-C18:1, periplasm)
   ATP [cytosol] + H2O [cytosol] + Phosphatidylethanolamine (dioctadec-11-enoyl, n-C18:1) [cytosol] -> ADP [cytosol] + H+ [cytosol] + Phosphate [cytosol] + Phosphatidylethanolamine (dioctadec-11-enoyl, n-C18:1) [periplasm]
   Genes: WP_074662017.1

64. Phosphatidylglycerol transport via ABC system (n-C12:0, periplasm)
   ATP [cytosol] + H2O [cytosol] + Phosphatidylglycerol (didodecanoyl, n-C12:0) [cytosol] -> ADP [cytosol] + H+ [cytosol] + Phosphate [cytosol] + Phosphatidylglycerol (didodecanoyl, n-C12:0) [periplasm]
   Genes: WP_074662017.1

65. Phosphatidylglycerol transport via ABC system (n-C14:0, periplasm)
   ATP [cytosol] + H2O [cytosol] + Phosphatidylglycerol (ditetradecanoyl, n-C14:0) [cytosol] -> ADP [cytosol] + H+ [cytosol] + Phosphate [cytosol] + Phosphatidylglycerol (ditetradecanoyl, n-C14:0) [periplasm]
   Genes: WP_074662017.1

66. Phosphatidylglycerol transport via ABC system (n-C14:1, periplasm)
   ATP [cytosol] + H2O [cytosol] + Phosphatidylglycerol (ditetradec-7-enoyl, n-C14:1) [cytosol] -> ADP [cytosol] + H+ [cytosol] + Phosphate [cytosol] + Phosphatidylglycerol (ditetradec-7-enoyl, n-C14:1) [periplasm]
   Genes: WP_074662017.1

67. Phosphatidylglycerol transport via ABC system (n-C16:0, periplasm)
   ATP [cytosol] + H2O [cytosol] + Phosphatidylglycerol (dihexadecanoyl, n-C16:0) [cytosol] -> ADP [cytosol] + H+ [cytosol] + Phosphate [cytosol] + Phosphatidylglycerol (dihexadecanoyl, n-C16:0) [periplasm]
   Genes: WP_074662017.1

68. Phosphatidylglycerol transport via ABC system (n-C16:1, periplasm)
   ATP [cytosol] + H2O [cytosol] + Phosphatidylglycerol (dihexadec-9-enoyl, n-C16:1) [cytosol] -> ADP [cytosol] + H+ [cytosol] + Phosphate [cytosol] + Phosphatidylglycerol (dihexadec-9-enoyl, n-C16:1) [periplasm]
   Genes: WP_074662017.1

69. Phosphatidylglycerol transport via ABC system (n-C18:0, periplasm)
   ATP [cytosol] + H2O [cytosol] + Phosphatidylglycerol (dioctadecanoyl, n-C18:0) [cytosol] -> ADP [cytosol] + H+ [cytosol] + Phosphate [cytosol] + Phosphatidylglycerol (dioctadecanoyl, n-C18:0) [periplasm]
   Genes: WP_074662017.1

70. Phosphatidylglycerol transport via ABC system (n-C18:1, periplasm)
   ATP [cytosol] + H2O [cytosol] + Phosphatidylglycerol (dioctadec-11-enoyl, n-C18:1) [cytosol] -> ADP [cytosol] + H+ [cytosol] + Phosphate [cytosol] + Phosphatidylglycerol (dioctadec-11-enoyl, n-C18:1) [periplasm]
   Genes: WP_074662017.1

71. Phosphatidylglycerophosphate transport via ABC system (n-C12:0, periplasm)
   ATP [cytosol] + H2O [cytosol] + Phosphatidylglycerophosphate (didodecanoyl, n-C12:0) [cytosol] -> ADP [cytosol] + H+ [cytosol] + Phosphate [cytosol] + Phosphatidylglycerophosphate (didodecanoyl, n-C12:0) [periplasm]
   Genes: WP_074662017.1

72. Phosphatidylglycerophosphate transport via ABC system (n-C14:0, periplasm)
   ATP [cytosol] + H2O [cytosol] + Phosphatidylglycerophosphate (ditetradecanoyl, n-C14:0) [cytosol] -> ADP [cytosol] + H+ [cytosol] + Phosphate [cytosol] + Phosphatidylglycerophosphate (ditetradecanoyl, n-C14:0) [periplasm]
   Genes: WP_074662017.1

73. Phosphatidylglycerophosphate transport via ABC system (n-C16:0, periplasm)
   ATP [cytosol] + H2O [cytosol] + Phosphatidylglycerophosphate (dihexadecanoyl, n-C16:0) [cytosol] -> ADP [cytosol] + H+ [cytosol] + Phosphate [cytosol] + Phosphatidylglycerophosphate (dihexadecanoyl, n-C16:0) [periplasm]
   Genes: WP_074662017.1

74. Phosphatidylglycerophosphate transport via ABC system (n-C18:0, periplasm)
   ATP [cytosol] + H2O [cytosol] + Phosphatidylglycerophosphate (dioctadecanoyl, n-C18:0) [cytosol] -> ADP [cytosol] + H+ [cytosol] + Phosphate [cytosol] + Phosphatidylglycerophosphate (dioctadecanoyl, n-C18:0) [periplasm]
   Genes: WP_074662017.1

75. Phosphatidylglycerophosphate transport via ABC system (n-C18:1, periplasm)
   ATP [cytosol] + H2O [cytosol] + Phosphatidylglycerophosphate (dioctadec-11-enoyl, n-C18:1) [cytosol] -> ADP [cytosol] + H+ [cytosol] + Phosphate [cytosol] + Phosphatidylglycerophosphate (dioctadec-11-enoyl, n-C18:1) [periplasm]
   Genes: WP_074662017.1

76. Protoheme transport via ABC system (periplasm), EC 3.6.3.41
   ATP [cytosol] + H2O [cytosol] + Protoheme [cytosol] -> ADP [cytosol] + H+ [cytosol] + Phosphate [cytosol] + Protoheme [periplasm]

77. L-phenylalanine reversible transport via proton symport (periplasm)
   H+ [periplasm] + L-Phenylalanine [periplasm] <-> H+ [cytosol] + L-Phenylalanine [cytosol]
   Genes: WP_074661736.1 or WP_083330141.1

78. L-proline reversible transport via proton symport (periplasm)
   H+ [periplasm] + L-Proline [periplasm] <-> H+ [cytosol] + L-Proline [cytosol]
   Genes: WP_074661736.1

79. D-ribose transport via ABC system (periplasm), EC 3.6.3.17
   ATP [cytosol] + H2O [cytosol] + D-Ribose [periplasm] -> ADP [cytosol] + H+ [cytosol] + Phosphate [cytosol] + D-Ribose [cytosol]
   Genes: WP_049618779.1

80. Salmochelin S4 transport via ABC system periplasm
   ATP [cytosol] + H2O [cytosol] + Salmochelin-S4 [cytosol] -> ADP [cytosol] + H+ [cytosol] + Phosphate [cytosol] + Salmochelin-S4 [periplasm]
   Genes: WP_074663665.1

81. L-serine reversible transport via proton symport (periplasm)
   H+ [periplasm] + L-Serine [periplasm] <-> H+ [cytosol] + L-Serine [cytosol]

82. L-serine via sodium symport (periplasm)
   Sodium [periplasm] + L-Serine [periplasm] -> Sodium [cytosol] + L-Serine [cytosol]
   Genes: WP_049618862.1

83. Shikimate transport in via proton symport (periplasm)
   H+ [periplasm] + Shikimate [periplasm] -> H+ [cytosol] + Shikimate [cytosol]
   Genes: WP_082160088.1 or WP_083330128.1

84. L-tryptophan reversible transport via proton symport (periplasm)
   H+ [periplasm] + L-Tryptophan [periplasm] <-> H+ [cytosol] + L-Tryptophan [cytosol]
   Genes: WP_074661736.1 or WP_083330141.1

85. L-tyrosine reversible transport via proton symport (periplasm)
   H+ [periplasm] + L-Tyrosine [periplasm] <-> H+ [cytosol] + L-Tyrosine [cytosol]
   Genes: WP_074661736.1 or WP_083330141.1

86. Uracil transport in via proton symport (periplasm)
   H+ [periplasm] + Uracil [periplasm] -> H+ [cytosol] + Uracil [cytosol]
   Genes: WP_074663649.1

87. Arsenate reversible transport via symport (periplasm)
   H+ [periplasm] + Arsenate [periplasm] <-> Arsenate [cytosol] + H+ [cytosol]
   Genes: WP_049620285.1

88. Arsenate transporter via sodium antiport (periplasm)
   Arsenate [cytosol] + Sodium [periplasm] -> Sodium [cytosol] + Arsenate [periplasm]

89. D-arabinose transport via proton symport (periplasm)
   H+ [periplasm] + D Arabinose [periplasm] -> H+ [cytosol] + D Arabinose [cytosol]

90. D-arabinose transport via proton antiport (periplasm)
   H+ [periplasm] + D Arabinose [cytosol] -> H+ [cytosol] + D Arabinose [periplasm]
   Genes: WP_074663261.1

91. Formate transport via proton symport (uptake only, periplasm)
   Formate [periplasm] + H+ [periplasm] -> Formate [cytosol] + H+ [cytosol]
   Genes: WP_074660675.1

92. Formate transport via diffusion (cytoplasm to periplasm)
   Formate [cytosol] -> Formate [periplasm]
   Genes: WP_074660675.1

93. Melibiose transport in via symport (periplasm)
   H+ [periplasm] + Melibiose [periplasm] -> H+ [cytosol] + Melibiose [cytosol]
   Genes: WP_049619567.1 or WP_083330185.1

94. Melibiose transport in via antiport (periplasm)
   Melibiose [cytosol] + H+ [periplasm] -> H+ [cytosol] + Melibiose [periplasm]

95. L-threonine efflux transport via proton antiport (periplasm)
   L-Threonine [cytosol] + H+ [periplasm] -> H+ [cytosol] + L-Threonine [periplasm]
   Genes: WP_074661176.1

96. L-threonine  via sodium symport (periplasm)
   Sodium [periplasm] + L-Threonine [periplasm] -> Sodium [cytosol] + L-Threonine [cytosol]
   Genes: WP_049618862.1